# TRIM6
Organism: Homo sapiens
Evidence: text mining, prediction, high-throughput screens or automatic expansion of pathway diagrams; not curated as such by hand
Identifier: Q9C030
Protein name: Tripartite motif-containing protein 6

Text-mined or predicted regulation:
1. Transcription factors without a cited paper, each regulates transcription of TRIM6: TAL1 [ENCODE-proximal]